MapMan bin: Lipid metabolism > glycerolipid metabolism > phosphatidate biosynthesis > mitochondrial lysophosphatidate biosynthesis > glycerol-3-phosphate acyltransferase (GPAT1-3)
Species: Arabidopsis thaliana
Database: MapMan bin assignment (MapMan store resource 532)
Identifier: 5.2.1.3.1
Parent bin: Lipid metabolism > glycerolipid metabolism > phosphatidate biosynthesis > mitochondrial lysophosphatidate biosynthesis

Genes assigned to this bin (3):
- GPAT1 (glycerol-3-phosphate acyltransferase 1)
- GPAT2 (glycerol-3-phosphate acyltransferase 2)
- GPAT3 (glycerol-3-phosphate acyltransferase 3)
